# Nucleotide excision repair - Mycobacterium tuberculosis H37Rv
KEGG pathway mtv03420
Organism: Mycobacterium tuberculosis H37Rv (Prokaryotes > Bacteria > Actinomycetota > Mycobacterium)
Projected from a reference pathway through KEGG orthologs, so not all of it need apply to this organism.
Class: Genetic Information Processing > Replication and repair

## Genes
RVBD_1020: transcription-repair coupling factor Mfd [K03723; EC 5.6.2.4]
RVBD_1638: excinuclease ABC UvrA [K03701]
RVBD_1633: excinuclease ABC UvrB [K03702]
RVBD_1420: excinuclease ABC UvrC [K03703]
RVBD_0949: ATP-dependent DNA helicase II UvrD1 [K03657; EC 5.6.2.4]
RVBD_3198c: ATP-dependent DNA helicase II UvrD2 [K03657; EC 5.6.2.4]
RVBD_3201c: DNA helicase II/ATP-dependent DNA helicase PcrA [K03657; EC 5.6.2.4]
RVBD_1629: DNA polymerase I PolA [K02335; EC 2.7.7.7]
RVBD_3014c: DNA ligase LigA [K01972; EC 6.5.1.2]
RVBD_0861c: DNA helicase Ercc3 [K10843; EC 5.6.2.4]
